N-glycan degradation in Jaapia argillacea MUCL 33604

Class: Glycan metabolism. Proteins placed by automatic annotation (unreviewed entries).

Other members. Genes: JAAARDRAFT_133725 (A0A067PZA1)
